L-histidine biosynthesis in Brevibacterium iodinum ATCC 49514

Class: Amino-acid biosynthesis. Proteins placed by automatic annotation (unreviewed entries).

Sub-pathway: L-histidine from 5-phospho-alpha-D-ribose 1-diphosphate
Step 1 of 9: ATP phosphoribosyltransferase (EC 2.4.2.17). Genes: hisG (BI49514_00718, A0A2H1I7N0)
  1-(5-phospho-beta-D-ribosyl)-ATP + diphosphate = 5-phospho-alpha-D-ribose 1-diphosphate + ATP [RHEA:18473]
Step 2 of 9: phosphoribosyl-ATP diphosphatase (EC 3.6.1.31). Genes: hisE (BI49514_00719, A0A2H1I7Q2)
  1-(5-phospho-beta-D-ribosyl)-ATP + H2O = 1-(5-phospho-beta-D-ribosyl)-5'-AMP + diphosphate + H(+) [RHEA:22828]
Step 3 of 9: phosphoribosyl-AMP cyclohydrolase (EC 3.5.4.19); phosphoribosyl-ATP diphosphatase (EC 3.6.1.31). Genes: hisI (BI49514_00713, A0A2H1I7Q8)
  1-(5-phospho-beta-D-ribosyl)-5'-AMP + H2O = 1-(5-phospho-beta-D-ribosyl)-5-[(5-phospho-beta-D-ribosylamino)methylideneamino]imidazole-4-carboxamide [RHEA:20049]
  1-(5-phospho-beta-D-ribosyl)-ATP + H2O = 1-(5-phospho-beta-D-ribosyl)-5'-AMP + diphosphate + H(+) [RHEA:22828]
Step 4 of 9: 1-(5-phosphoribosyl)-5-[(5-phosphoribosylamino)methylideneamino]imidazole-4-carboxamide isomerase (EC 5.3.1.16). Genes: hisA (BI49514_02549, A0A2H1K002)
  1-(5-phospho-beta-D-ribosyl)-5-[(5-phospho-beta-D-ribosylamino)methylideneamino]imidazole-4-carboxamide = 5-[(5-phospho-1-deoxy-D-ribulos-1-ylimino)methylamino]-1-(5-phospho-beta-D-ribosyl)imidazole-4-carboxamide [RHEA:15469]
Step 5 of 9: imidazole glycerol-phosphate synthase (EC 4.3.2.10). Genes: hisF (BI49514_00714, A0A2H1I7Y9)
  5-[(5-phospho-1-deoxy-D-ribulos-1-ylimino)methylamino]-1-(5-phospho-beta-D-ribosyl)imidazole-4-carboxamide + L-glutamine = D-erythro-1-(imidazol-4-yl)glycerol 3-phosphate + 5-amino-1-(5-phospho-beta-D-ribosyl)imidazole-4-carboxamide + L-glutamate + H(+) [RHEA:24793]
Step 5 of 9: imidazole glycerol-phosphate synthase (EC 4.3.2.10); glutaminase (EC 3.5.1.2). Genes: hisH (BI49514_02550, A0A2H1K056)
  5-[(5-phospho-1-deoxy-D-ribulos-1-ylimino)methylamino]-1-(5-phospho-beta-D-ribosyl)imidazole-4-carboxamide + L-glutamine = D-erythro-1-(imidazol-4-yl)glycerol 3-phosphate + 5-amino-1-(5-phospho-beta-D-ribosyl)imidazole-4-carboxamide + L-glutamate + H(+) [RHEA:24793]
  L-glutamine + H2O = L-glutamate + NH4(+) [RHEA:15889]
Step 6 of 9: imidazoleglycerol-phosphate dehydratase (EC 4.2.1.19). Genes: hisB (BI49514_02552, A0A2H1K017)
  D-erythro-1-(imidazol-4-yl)glycerol 3-phosphate = 3-(imidazol-4-yl)-2-oxopropyl phosphate + H2O [RHEA:11040]
Step 7 of 9: histidinol-phosphate transaminase (EC 2.6.1.9). Genes: hisC (BI49514_02527, A0A2H1JZK2), hisC (BI49514_02553, A0A2H1K0M7), hisC (BI49514_02825, A0A2H1K942)
  L-histidinol phosphate + 2-oxoglutarate = 3-(imidazol-4-yl)-2-oxopropyl phosphate + L-glutamate [RHEA:23744]
Step 8 of 9: histidinol-phosphatase (EC 3.1.3.15). Genes: BI49514_01380 (A0A2H1IWL2)
  L-histidinol phosphate + H2O = L-histidinol + phosphate [RHEA:14465]
Step 9 of 9: histidinol dehydrogenase (EC 1.1.1.23). Genes: hisD (BI49514_01881, A0A2H1JDB1)
  L-histidinol + 2 NAD(+) + H2O = L-histidine + 2 NADH + 3 H(+) [RHEA:20641]
